Pyruvate oxidation in Sulfuritortus calidifontis J1A

Genome GCF_003967275.1 (Betaproteobacteria); 7 of 10 orthologous groups present.

- AcoB, Pyruvate/2-oxoglutarate/acetoin dehydrogenase complex, dehydrogenase (E1) component, beta subunit (COG0022; EC 1.2.4.1): EL388_RS07850 (WP_126462003.1, 327 aa)
- AceF, Pyruvate/2-oxoglutarate dehydrogenase complex, dihydrolipoamide acyltransferase (E2) component (COG0508; EC 2.3.1.12): EL388_RS06725 (WP_126464034.1, 369 aa), EL388_RS07855 (WP_126462006.1, 990 aa)
- PorA, Pyruvate:ferredoxin oxidoreductase or related 2-oxoacid:ferredoxin oxidoreductase, alpha subunit (COG0674; EC 1.2.7.1): EL388_RS08350 (WP_126462292.1, 1192 aa)
- PorB, Pyruvate:ferredoxin oxidoreductase or related 2-oxoacid:ferredoxin oxidoreductase, beta subunit (COG1013; EC 1.2.7.1): EL388_RS08350 (WP_126462292.1, 1192 aa)
- PorG, Pyruvate:ferredoxin oxidoreductase or related 2-oxoacid:ferredoxin oxidoreductase, gamma subunit (COG1014; EC 1.2.7.1): EL388_RS08350 (WP_126462292.1, 1192 aa)
- AcoA, TPP-dependent pyruvate or acetoin dehydrogenase subunit alpha (COG1071; EC 1.2.4.1): EL388_RS07845 (WP_126462000.1, 320 aa)
- PorD, Pyruvate:ferredoxin oxidoreductase or related 2-oxoacid:ferredoxin oxidoreductase, delta subunit (COG1144; EC 1.2.7.1): EL388_RS03585 (WP_126459707.1, 658 aa)
Not found in this genome: PflD (COG1882), AceE (COG2609), PDC1 (COG3961)
